Organism: Phaeobacter gallaeciensis. Proteins placed by automatic annotation (unreviewed entries).

Sub-pathway: dTMP from thymine
Step 1 of 2: thymidine phosphorylase (EC 2.4.2.4); pyrimidine-nucleoside phosphorylase (EC 2.4.2.2). Genes: deoA,TYMP (JL2886_03788, A0A1B0ZX26)
  thymidine + phosphate = 2-deoxy-alpha-D-ribose 1-phosphate + thymine [RHEA:16037]

Pathway: dTMP biosynthesis via salvage pathway (pyrimidine metabolism) in Phaeobacter gallaeciensis.
